Folate biosynthesis - Pusillimonas sp. T7-7
KEGG pathway put00790
Organism: Pusillimonas sp. T7-7 (Prokaryotes > Bacteria > Betaproteobacteria > Pusillimonas)
Genes are placed on KEGG's reference pathway by orthology. The organism may not use every step.
Class: Metabolism > Metabolism of cofactors and vitamins

Molybdenum cofactor biosynthesis, GTP => molybdenum cofactor (module M00880, complete in this genome)
1) GTP => (8S)-3',8-Cyclo-7,8-dihydroguanosine 5'-triphosphate. GTP + S-Adenosyl-L-methionine + Reduced acceptor <=> (8S)-3',8-Cyclo-7,8-dihydroguanosine 5'-triphosphate + 5'-Deoxyadenosine + L-Methionine + Acceptor (R09394, EC 4.1.99.22). Catalysed by GTP 3',8-cyclase: PT7_2097.
2) (8S)-3',8-Cyclo-7,8-dihydroguanosine 5'-triphosphate => Precursor Z. (8S)-3',8-Cyclo-7,8-dihydroguanosine 5'-triphosphate + H2O <=> Precursor Z + Diphosphate (R11372, EC 4.6.1.17). Catalysed by cyclic pyranopterin monophosphate synthase: PT7_2091.
3) Precursor Z => Molybdopterin. Precursor Z + 2 Thiocarboxy-[sulfur-carrier protein] <=> Molybdopterin + 2 Sulfur-carrier protein (R09395, EC 2.8.1.12). Catalysed by molybdopterin synthase catalytic subunit: PT7_2093.
4) Molybdopterin => Adenylated molybdopterin. ATP + Molybdopterin <=> Diphosphate + Adenylated molybdopterin (R09726, EC 2.7.7.75). Catalysed by molybdopterin adenylyltransferase: PT7_2094; molybdopterin adenylyltransferase: PT7_2047.
5) Adenylated molybdopterin => Molybdoenzyme molybdenum cofactor. Adenylated molybdopterin + Molybdate <=> Molybdoenzyme molybdenum cofactor + AMP + H2O (R09735, EC 2.10.1.1). Catalysed by molybdopterin molybdotransferase: PT7_2095.

Tetrahydrofolate biosynthesis, GTP => THF (module M00126, partly present)
1) GTP => Formamidopyrimidine nucleoside triphosphate. GTP + H2O <=> Formamidopyrimidine nucleoside triphosphate (R00428, EC 3.5.4.16). Catalysed by GTP cyclohydrolase IB: PT7_0464.
2) Formamidopyrimidine nucleoside triphosphate => 2,5-Diaminopyrimidine nucleoside triphosphate. Formamidopyrimidine nucleoside triphosphate + H2O <=> 2,5-Diaminopyrimidine nucleoside triphosphate + Formate (R05046, EC 3.5.4.16). Catalysed by GTP cyclohydrolase IB: PT7_0464.
3) 2,5-Diaminopyrimidine nucleoside triphosphate <=> 2,5-Diamino-6-(5'-triphosphoryl-3',4'-trihydroxy-2'-oxopentyl)-amino-4-oxopyrimidine (R05048, EC 3.5.4.16). Catalysed by GTP cyclohydrolase IB: PT7_0464.
4) 2,5-Diamino-6-(5'-triphosphoryl-3',4'-trihydroxy-2'-oxopentyl)-amino-4-oxopyrimidine => 7,8-Dihydroneopterin 3'-triphosphate. 7,8-Dihydroneopterin 3'-triphosphate + H2O <=> 2,5-Diamino-6-(5'-triphosphoryl-3',4'-trihydroxy-2'-oxopentyl)-amino-4-oxopyrimidine (R04639, EC 3.5.4.16). Catalysed by GTP cyclohydrolase IB: PT7_0464.
5) 7,8-Dihydroneopterin 3'-triphosphate => Dihydroneopterin phosphate. Reaction R04638. No gene is listed for this step.
6) Dihydroneopterin phosphate => 7,8-Dihydroneopterin. Reaction R04621. No gene is listed for this step.
7) 7,8-Dihydroneopterin => 6-(Hydroxymethyl)-7,8-dihydropterin. 7,8-Dihydroneopterin <=> Glycolaldehyde + 6-(Hydroxymethyl)-7,8-dihydropterin (R03504, EC 4.1.2.25). Catalysed by 7,8-dihydroneopterin aldolase/epimerase/oxygenase: PT7_2445.
8) 6-(Hydroxymethyl)-7,8-dihydropterin => 6-Hydroxymethyl-7,8-dihydropterin diphosphate. ATP + 6-(Hydroxymethyl)-7,8-dihydropterin <=> AMP + 6-Hydroxymethyl-7,8-dihydropterin diphosphate (R03503, EC 2.7.6.3). Catalysed by 2-amino-4-hydroxy-6-hydroxymethyldihydropteridine diphosphokinase: PT7_0058.
9) From the product of step 7: 6-(Hydroxymethyl)-7,8-dihydropterin => Dihydropteroate. 6-(Hydroxymethyl)-7,8-dihydropterin + 4-Aminobenzoate <=> Dihydropteroate + H2O (R03066, EC 2.5.1.15). Catalysed by dihydropteroate synthase: PT7_0112.
10) From the product of step 8: 6-Hydroxymethyl-7,8-dihydropterin diphosphate => Dihydropteroate. 6-Hydroxymethyl-7,8-dihydropterin diphosphate + 4-Aminobenzoate <=> Diphosphate + Dihydropteroate (R03067, EC 2.5.1.15). Catalysed by dihydropteroate synthase: PT7_0112.
11) Dihydropteroate => Dihydrofolate. ATP + Dihydropteroate + L-Glutamate <=> ADP + Orthophosphate + Dihydrofolate (R02237, EC 6.3.2.12, 6.3.2.17). Catalysed by dihydrofolate synthase / folylpolyglutamate synthase: PT7_1019.
12) Dihydrofolate <=> Tetrahydrofolate. Tetrahydrofolate + NAD+ <=> Dihydrofolate + NADH + H+ (R00936, EC 1.5.1.3). Catalysed by dihydrofolate reductase: PT7_2150. Alternatively: Tetrahydrofolate + NADP+ <=> Dihydrofolate + NADPH + H+ (R00939, EC 1.5.1.3). Catalysed by dihydrofolate reductase: PT7_2150.

Further reactions
GTP => 2,5-Diamino-6-(5-phospho-D-ribosylamino)pyrimidin-4(3H)-one. GTP + 4 H2O <=> Formate + 2,5-Diamino-6-(5-phospho-D-ribosylamino)pyrimidin-4(3H)-one + 2 Orthophosphate (R00425, EC 3.5.4.25). Catalysed by GTP cyclohydrolase II: PT7_1502; 3,4-dihydroxy 2-butanone 4-phosphate synthase / GTP cyclohydrolase II: PT7_3631.
7-Cyano-7-carbaguanine => 7-Aminomethyl-7-carbaguanine. 7-Aminomethyl-7-carbaguanine + 2 NADP+ <=> 7-Cyano-7-carbaguanine + 2 NADPH + 2 H+ (R07605, EC 1.7.1.13). Catalysed by 7-cyano-7-deazaguanine reductase: PT7_1449.
7,8-Dihydroneopterin => 7,8-Dihydroxanthopterin. 7,8-Dihydroneopterin + Oxygen <=> 7,8-Dihydroxanthopterin + Formate + Glycolaldehyde (R11037, EC 1.13.11.81). Catalysed by 7,8-dihydroneopterin aldolase/epimerase/oxygenase: PT7_2445.
7,8-Dihydroneopterin <=> 7,8-Dihydromonapterin (R11073, EC 5.1.99.8). Catalysed by 7,8-dihydroneopterin aldolase/epimerase/oxygenase: PT7_2445.
Dihydrofolate <=> Folate. Dihydrofolate + NAD+ <=> Folate + NADH + H+ (R02235, EC 1.5.1.3). Catalysed by dihydrofolate reductase: PT7_2150.
Folate => Tetrahydrofolate. Tetrahydrofolate + 2 NAD+ <=> Folate + 2 NADH + 2 H+ (R00937, EC 1.5.1.3). Catalysed by dihydrofolate reductase: PT7_2150.
Tetrahydrofolate <=> THF-L-glutamate. ATP + Tetrahydrofolate + L-Glutamate <=> ADP + Orthophosphate + THF-L-glutamate (R00942, EC 6.3.2.17). Catalysed by dihydrofolate synthase / folylpolyglutamate synthase: PT7_1019.
Folate => Tetrahydrofolate. Tetrahydrofolate + 2 NADP+ <=> Folate + 2 NADPH + 2 H+ (R00940, EC 1.5.1.3). Catalysed by dihydrofolate reductase: PT7_2150.
Dihydrofolate <=> Folate. Dihydrofolate + NADP+ <=> Folate + NADPH + H+ (R02236, EC 1.5.1.3). Catalysed by dihydrofolate reductase: PT7_2150.
4a-Hydroxytetrahydrobiopterin => Dihydrobiopterin. 4a-Hydroxytetrahydrobiopterin <=> Dihydrobiopterin + H2O (R04734, EC 4.2.1.96). Catalysed by 4a-hydroxytetrahydrobiopterin dehydratase: PT7_3007.
7,8-Dihydrobiopterin => Tetrahydrobiopterin. Tetrahydrobiopterin + NADP+ <=> 7,8-Dihydrobiopterin + NADPH + H+ (R11765, EC 1.5.1.3). Catalysed by dihydrofolate reductase: PT7_2150.
Molybdoenzyme molybdenum cofactor => Guanylyl molybdenum cofactor. Molybdoenzyme molybdenum cofactor + GTP <=> Guanylyl molybdenum cofactor + Diphosphate (R11581, EC 2.7.7.77). Catalysed by molybdenum cofactor guanylyltransferase: PT7_2096.
Molybdoenzyme molybdenum cofactor => Cytidylyl molybdenum cofactor. Molybdoenzyme molybdenum cofactor + CTP <=> Cytidylyl molybdenum cofactor + Diphosphate (R11582, EC 2.7.7.76). Catalysed by molybdenum cofactor cytidylyltransferase: PT7_0918.
Chorismate => 4-Amino-4-deoxychorismate. Chorismate + L-Glutamine <=> 4-Amino-4-deoxychorismate + L-Glutamate (R01716, EC 2.6.1.85). Catalysed by para-aminobenzoate synthetase component I: PT7_2026.
4-Amino-4-deoxychorismate => 4-Aminobenzoate. 4-Amino-4-deoxychorismate <=> 4-Aminobenzoate + Pyruvate (R05553, EC 4.1.3.38). Catalysed by 4-amino-4-deoxychorismate lyase: PT7_2027.
THF-polyglutamate <=> THF-polyglutamate. ATP + THF-polyglutamate(n) + L-Glutamate <=> ADP + Orthophosphate + THF-polyglutamate(n+1) (R04241, EC 6.3.2.17). Catalysed by dihydrofolate synthase / folylpolyglutamate synthase: PT7_1019.

Compounds on the reference map, across all species
GTP; Tetrahydrofolate; 5-Phospho-alpha-D-ribose 1-diphosphate; 4-Hydroxybenzoate; Chorismate; Glycolaldehyde; Dihydrobiopterin; Tetrahydrobiopterin; Dihydrofolate; Folate; 4-Aminobenzoate; Sepiapterin; Dihydropteroate; 5,6,7,8-Tetrahydromethanopterin; 6-(Hydroxymethyl)-7,8-dihydropterin; 2,5-Diamino-6-(5-phospho-D-ribosylamino)pyrimidin-4(3H)-one; Pyrimidodiazepine; 7,8-Dihydrobiopterin; THF-polyglutamate; 6-Pyruvoyltetrahydropterin; 6-Lactoyl-5,6,7,8-tetrahydropterin; 6-Hydroxymethyl-7,8-dihydropterin diphosphate; 7,8-Dihydroneopterin; 7,8-Dihydroneopterin 3'-triphosphate; Formamidopyrimidine nucleoside triphosphate; 2,5-Diaminopyrimidine nucleoside triphosphate; Molybdopterin; Dihydroneopterin phosphate; Neopterin; 7,8-Dihydromethanopterin; 2,5-Diamino-6-(5'-triphosphoryl-3',4'-trihydroxy-2'-oxopentyl)-amino-4-oxopyrimidine; Biopterin; THF-L-glutamate; 4-Amino-4-deoxychorismate; 4a-Hydroxytetrahydrobiopterin; 7-Cyano-7-carbaguanine; 7-Aminomethyl-7-carbaguanine; Molybdoenzyme molybdenum cofactor; Precursor Z; Tetrahydrosarcinapterin; Adenylated molybdopterin; Guanylyl molybdenum cofactor; 6-Carboxy-5,6,7,8-tetrahydropterin; 7-Carboxy-7-carbaguanine; L-threo-Tetrahydrobiopterin; 4-(beta-D-Ribofuranosyl)aniline 5'-phosphate; N-[(7,8-Dihydropterin-6-yl)methyl]-4-(beta-D-ribofuranosyl)aniline 5'-phosphate; 7,8-Dihydroneopterin 2'-phosphate; 7,8-Dihydroneopterin 2',3'-cyclic phosphate; 5,6,7,8-Tetrahydromonapterin; 7,8-Dihydromonapterin; 7,8-Dihydroxanthopterin; 7,8-Dihydromonapterin 3'-triphosphate; 4-(beta-D-Ribofuranosyl)phenol 5'-phosphate; (8S)-3',8-Cyclo-7,8-dihydroguanosine 5'-triphosphate; Cytidylyl molybdenum cofactor; Thio-molybdenum cofactor; 6-(1'-Hydroxy-2'-oxopropyl)-tetrahydropterin

Modules complete in this genome
Molybdenum cofactor biosynthesis, GTP => molybdenum cofactor (M00880)

Related pathways
Purine metabolism; Benzoate degradation; Phenylalanine, tyrosine and tryptophan biosynthesis; One carbon pool by folate; Methane metabolism
